IMP biosynthesis via de novo pathway in Crossiella cryophila

Class: Purine metabolism. Proteins placed by automatic annotation (unreviewed entries).

Sub-pathway: IMP from 5-formamido-1-(5-phospho-D-ribosyl)imidazole-4-carboxamide
Step 1 of 1: IMP cyclohydrolase (EC 3.5.4.10); phosphoribosylaminoimidazolecarboxamide formyltransferase (EC 2.1.2.3). Genes: purH (HNR67_000337, A0A7W7C4A6)
  IMP + H2O = 5-formamido-1-(5-phospho-D-ribosyl)imidazole-4-carboxamide [RHEA:18445]
  (6R)-10-formyltetrahydrofolate + 5-amino-1-(5-phospho-beta-D-ribosyl)imidazole-4-carboxamide = 5-formamido-1-(5-phospho-D-ribosyl)imidazole-4-carboxamide + (6S)-5,6,7,8-tetrahydrofolate [RHEA:22192]

Sub-pathway: N(1)-(5-phospho-D-ribosyl)glycinamide from 5-phospho-alpha-D-ribose 1-diphosphate
Step 1 of 2: amidophosphoribosyltransferase (EC 2.4.2.14). Genes: purF (HNR67_000800, A0A7W7C523)
  5-phospho-beta-D-ribosylamine + L-glutamate + diphosphate = 5-phospho-alpha-D-ribose 1-diphosphate + L-glutamine + H2O [RHEA:14905]
Step 2 of 2: phosphoribosylamine--glycine ligase (EC 6.3.4.13). Genes: purD (HNR67_000852, A0A7W7C7N7)
  5-phospho-beta-D-ribosylamine + glycine + ATP = N(1)-(5-phospho-beta-D-ribosyl)glycinamide + ADP + phosphate + H(+) [RHEA:17453]

Sub-pathway: N(2)-formyl-N(1)-(5-phospho-D-ribosyl)glycinamide from N(1)-(5-phospho-D-ribosyl)glycinamide (10-formyl THF route)
Step 1 of 1: phosphoribosylglycinamide formyltransferase 1 (EC 2.1.2.2). Genes: purN (HNR67_000338, A0A7W7C4D0)
  N(1)-(5-phospho-beta-D-ribosyl)glycinamide + (6R)-10-formyltetrahydrofolate = N(2)-formyl-N(1)-(5-phospho-beta-D-ribosyl)glycinamide + (6S)-5,6,7,8-tetrahydrofolate + H(+) [RHEA:15053]

Sub-pathway: 5-amino-1-(5-phospho-D-ribosyl)imidazole from N(2)-formyl-N(1)-(5-phospho-D-ribosyl)glycinamide
Step 1 of 2: phosphoribosylformylglycinamidine synthase (EC 6.3.5.3). Genes: purL (HNR67_000830, A0A7W7C548), purS (HNR67_000832, A0A7W7C581)
  N(2)-formyl-N(1)-(5-phospho-beta-D-ribosyl)glycinamide + L-glutamine + ATP + H2O = 2-formamido-N(1)-(5-O-phospho-beta-D-ribosyl)acetamidine + L-glutamate + ADP + phosphate + H(+) [RHEA:17129]
Step 1 of 2: phosphoribosylformylglycinamidine synthase (EC 6.3.5.3); glutaminase (EC 3.5.1.2). Genes: purQ (HNR67_000831, A0A7W7C544)
  N(2)-formyl-N(1)-(5-phospho-beta-D-ribosyl)glycinamide + L-glutamine + ATP + H2O = 2-formamido-N(1)-(5-O-phospho-beta-D-ribosyl)acetamidine + L-glutamate + ADP + phosphate + H(+) [RHEA:17129]
  L-glutamine + H2O = L-glutamate + NH4(+) [RHEA:15889]
Step 2 of 2: phosphoribosylformylglycinamidine cyclo-ligase (EC 6.3.3.1). Genes: purM (HNR67_000799, A0A7W7C528)
  2-formamido-N(1)-(5-O-phospho-beta-D-ribosyl)acetamidine + ATP = 5-amino-1-(5-phospho-beta-D-ribosyl)imidazole + ADP + phosphate + H(+) [RHEA:23032]

Sub-pathway: 5-amino-1-(5-phospho-D-ribosyl)imidazole-4-carboxylate from 5-amino-1-(5-phospho-D-ribosyl)imidazole (N5-CAIR route)
Step 1 of 2: 5-(carboxyamino)imidazole ribonucleotide synthase (EC 6.3.4.18). Genes: purK (HNR67_001901, A0A7W7C9K2)
  5-amino-1-(5-phospho-beta-D-ribosyl)imidazole + hydrogencarbonate + ATP = 5-carboxyamino-1-(5-phospho-D-ribosyl)imidazole + ADP + phosphate + 2 H(+) [RHEA:19317]
Step 2 of 2: 5-(carboxyamino)imidazole ribonucleotide mutase (EC 5.4.99.18). Genes: purE (HNR67_001902, A0A7W7C9V0)
  5-carboxyamino-1-(5-phospho-D-ribosyl)imidazole + H(+) = 5-amino-1-(5-phospho-D-ribosyl)imidazole-4-carboxylate [RHEA:13193]

Sub-pathway: 5-amino-1-(5-phospho-D-ribosyl)imidazole-4-carboxamide from 5-amino-1-(5-phospho-D-ribosyl)imidazole-4-carboxylate
Step 1 of 2: phosphoribosylaminoimidazolesuccinocarboxamide synthase (EC 6.3.2.6). Genes: purC (HNR67_000836, A0A7W7C7K7)
  5-amino-1-(5-phospho-D-ribosyl)imidazole-4-carboxylate + L-aspartate + ATP = (2S)-2-[5-amino-1-(5-phospho-beta-D-ribosyl)imidazole-4-carboxamido]succinate + ADP + phosphate + 2 H(+) [RHEA:22628]
Step 2 of 2: adenylosuccinate lyase (EC 4.3.2.2). Genes: HNR67_000838 (A0A7W7FRA3)
  (2S)-2-[5-amino-1-(5-phospho-beta-D-ribosyl)imidazole-4-carboxamido]succinate = 5-amino-1-(5-phospho-beta-D-ribosyl)imidazole-4-carboxamide + fumarate [RHEA:23920]
  N(6)-(1,2-dicarboxyethyl)-AMP = fumarate + AMP [RHEA:16853]

Sub-pathway: formate from 10-formyl-5,6,7,8-tetrahydrofolate
Step 1 of 1: formyltetrahydrofolate deformylase (EC 3.5.1.10). Genes: purU (HNR67_000647, A0A7W7FT85)
  (6R)-10-formyltetrahydrofolate + H2O = (6S)-5,6,7,8-tetrahydrofolate + formate + H(+) [RHEA:19833]
